Pathway: Pyruvate metabolism - Lentilactobacillus parabuchneri
KEGG pathway lpar00620
Organism: Lentilactobacillus parabuchneri (Prokaryotes > Bacteria > Bacilli > Lentilactobacillus)
Genes are placed on KEGG's reference pathway by orthology. The organism may not use every step.
Class: Metabolism > Carbohydrate metabolism

Pyruvate oxidation, pyruvate => acetyl-CoA (module M00307, complete in this genome):
Step 1: Pyruvate + Thiamin diphosphate => 2-(alpha-Hydroxyethyl)thiamine diphosphate. Pyruvate + Thiamin diphosphate <=> 2-(alpha-Hydroxyethyl)thiamine diphosphate + CO2 (R00014, EC 1.2.4.1). Catalysed by pyruvate dehydrogenase E1 component subunit alpha: FAM21731_00180; pyruvate dehydrogenase E1 component subunit beta: FAM21731_00179.
Step 2: 2-(alpha-Hydroxyethyl)thiamine diphosphate + Enzyme N6-(lipoyl)lysine <=> [Dihydrolipoyllysine-residue acetyltransferase] S-acetyldihydrolipoyllysine + Thiamin diphosphate (R03270, EC 1.2.4.1). Catalysed by pyruvate dehydrogenase E1 component subunit alpha: FAM21731_00180; pyruvate dehydrogenase E1 component subunit beta: FAM21731_00179.
Step 3: [Dihydrolipoyllysine-residue acetyltransferase] S-acetyldihydrolipoyllysine <=> Acetyl-CoA + Enzyme N6-(dihydrolipoyl)lysine. Acetyl-CoA + Enzyme N6-(dihydrolipoyl)lysine <=> CoA + [Dihydrolipoyllysine-residue acetyltransferase] S-acetyldihydrolipoyllysine (R02569, EC 2.3.1.12). Catalysed by pyruvate dehydrogenase E2 component (dihydrolipoyllysine-residue acetyltransferase): FAM21731_00178.
Alternative to steps 1-3: Pyruvate => Acetyl-CoA. Pyruvate + CoA + NAD+ <=> Acetyl-CoA + CO2 + NADH + H+ (R00209, EC 1.2.1.104). Catalysed by pyruvate dehydrogenase E1 component subunit alpha: FAM21731_00180; pyruvate dehydrogenase E1 component subunit beta: FAM21731_00179; dihydrolipoyl dehydrogenase: FAM21731_00177; pyruvate dehydrogenase E2 component (dihydrolipoyllysine-residue acetyltransferase): FAM21731_00178.
Step 4: Enzyme N6-(dihydrolipoyl)lysine <=> Enzyme N6-(lipoyl)lysine. Enzyme N6-(dihydrolipoyl)lysine + NAD+ <=> Enzyme N6-(lipoyl)lysine + NADH + H+ (R07618, EC 1.8.1.4). Catalysed by dihydrolipoyl dehydrogenase: FAM21731_00177.

Phosphate acetyltransferase-acetate kinase pathway, acetyl-CoA => acetate (module M00579, complete in this genome):
Step 1: Acetyl-CoA <=> Acetyl phosphate. Acetyl-CoA + Orthophosphate <=> CoA + Acetyl phosphate (R00230, EC 2.3.1.8). Catalysed by phosphate acetyltransferase: FAM21731_02069.
Step 2: Acetyl phosphate <=> Acetate. ATP + Acetate <=> ADP + Acetyl phosphate (R00315, EC 2.7.2.1). Catalysed by acetate kinase: FAM21731_02512, FAM21731_01304.

C4-dicarboxylic acid cycle, NADP - malic enzyme type (module M00172, partly present):
Step 1: Phosphoenolpyruvate => Oxaloacetate. Orthophosphate + Oxaloacetate <=> H2O + Phosphoenolpyruvate + CO2 (R00345, EC 4.1.1.31). Catalysed by phosphoenolpyruvate carboxylase: FAM21731_00072.
Step 2: Oxaloacetate <=> (S)-Malate. Reaction R00343. No gene is listed for this step.
Step 3: (S)-Malate <=> Pyruvate + CO2. Reaction R00216. No gene is listed for this step.
Step 4: Pyruvate <=> Phosphoenolpyruvate. ATP + Pyruvate + Orthophosphate <=> AMP + Phosphoenolpyruvate + Diphosphate (R00206, EC 2.7.9.1). Catalysed by pyruvate, orthophosphate dikinase: FAM21731_01546.

Further reactions:
Phosphoenolpyruvate => Pyruvate. ATP + Pyruvate <=> ADP + Phosphoenolpyruvate (R00200, EC 2.7.1.40). Catalysed by pyruvate kinase: FAM21731_02434.
Pyruvate => Acetyl phosphate. Pyruvate + Orthophosphate + Oxygen <=> Acetyl phosphate + Hydrogen peroxide + CO2 (R00207, EC 1.2.3.3). Catalysed by pyruvate oxidase: FAM21731_02667, FAM21731_00790, FAM21731_00057.
Acetyl phosphate => Acetate. Acetyl phosphate + H2O <=> Acetate + Orthophosphate (R00317, EC 3.6.1.7). Catalysed by acylphosphatase: FAM21731_02276.
Acetyl-CoA => Acetoacetyl-CoA. 2 Acetyl-CoA <=> CoA + Acetoacetyl-CoA (R00238, EC 2.3.1.9). Catalysed by acetyl-CoA C-acetyltransferase: FAM21731_01216.
Acetyl-CoA => Malonyl-CoA. ATP + Acetyl-CoA + HCO3- <=> ADP + Orthophosphate + Malonyl-CoA (R00742, EC 6.4.1.2). Catalysed by acetyl-CoA carboxylase, biotin carboxylase subunit: FAM21731_01767; acetyl-CoA carboxylase carboxyl transferase subunit alpha: FAM21731_01769; acetyl-CoA carboxylase carboxyl transferase subunit beta: FAM21731_01768; acetyl-CoA carboxylase biotin carboxyl carrier protein: FAM21731_01765.
Acetyl-CoA => alpha-Isopropylmalate. alpha-Isopropylmalate + CoA <=> Acetyl-CoA + 3-Methyl-2-oxobutanoic acid + H2O (R01213, EC 2.3.3.13). Catalysed by 2-isopropylmalate synthase: FAM21731_01118.
(R)-Lactate <=> Pyruvate. (R)-Lactate + NAD+ <=> Pyruvate + NADH + H+ (R00704, EC 1.1.1.28). Catalysed by D-lactate dehydrogenase: FAM21731_01128, FAM21731_01995, FAM21731_00693, FAM21731_02496.
Phosphoenolpyruvate => Pyruvate. Nucleoside triphosphate + Pyruvate <=> NDP + Phosphoenolpyruvate (R02320, EC 2.7.1.40). Catalysed by pyruvate kinase: FAM21731_02434.
(S)-Malate <=> Fumarate. (S)-Malate <=> Fumarate + H2O (R01082, EC 4.2.1.2). Catalysed by fumarate hydratase, class II: FAM21731_01126.
(S)-Malate => (S)-Lactate. (S)-Malate <=> (S)-Lactate + CO2 (R11074, EC 4.1.1.101). Catalysed by malolactic enzyme: FAM21731_01127.
(S)-Lactate <=> Pyruvate. (S)-Lactate + NAD+ <=> Pyruvate + NADH + H+ (R00703, EC 1.1.1.27). Catalysed by L-lactate dehydrogenase: FAM21731_01866, FAM21731_00698, FAM21731_00701.
Acetaldehyde <=> Acetyl-CoA. Acetaldehyde + CoA + NAD+ <=> Acetyl-CoA + NADH + H+ (R00228, EC 1.2.1.10). Catalysed by acetaldehyde dehydrogenase / alcohol dehydrogenase: FAM21731_01252.
Ethanol <=> Acetaldehyde. Ethanol + NAD+ <=> Acetaldehyde + NADH + H+ (R00754, EC 1.1.1.1). Catalysed by acetaldehyde dehydrogenase / alcohol dehydrogenase: FAM21731_01252; alcohol dehydrogenase, propanol-preferring: FAM21731_02052, FAM21731_02271.
Methylglyoxal => Pyruvate. Methylglyoxal + NAD+ + H2O <=> Pyruvate + NADH + H+ (R00203, EC 1.2.1.22). Catalysed by lactaldehyde dehydrogenase / glycolaldehyde dehydrogenase: FAM21731_00083.
(S)-Lactaldehyde => (S)-Lactate. (S)-Lactaldehyde + NAD+ + H2O <=> (S)-Lactate + NADH + H+ (R01446, EC 1.2.1.22). Catalysed by lactaldehyde dehydrogenase / glycolaldehyde dehydrogenase: FAM21731_00083.
(R)-S-Lactoylglutathione <=> Methylglyoxal. (R)-S-Lactoylglutathione <=> Glutathione + Methylglyoxal (R02530, EC 4.4.1.5). Catalysed by lactoylglutathione lyase: FAM21731_01159.

Modules complete in this genome:
Phosphate acetyltransferase-acetate kinase pathway, acetyl-CoA => acetate (M00579)
Pyruvate oxidation, pyruvate => acetyl-CoA (M00307)
